Organism: Genlisea aurea
Source: PlantRegMap
Method: promoter scan with the factor's binding motif, no further support

Genes with the motif in their promoter (249):
M569_10531, M569_13936, M569_13143, M569_09581, M569_11456, M569_10184, M569_14811, M569_00548, M569_08157, M569_07537, M569_06711, M569_05342, M569_06142, M569_11768, M569_04005, M569_06287, M569_00003, M569_12758, M569_00797, M569_17642, M569_02535, M569_12721, M569_15010, M569_00334, M569_09694,
M569_03004, M569_03830, M569_13939, M569_11668, M569_11506, M569_00509, M569_05618, M569_10026, M569_02229, M569_07323, M569_08908, M569_11312, M569_05469, M569_07373, M569_00144, M569_13948, M569_02115, M569_05232, M569_16437, M569_03440, M569_16363, M569_07974, M569_17372, M569_01694, M569_01633,
M569_14332, M569_08731, M569_09910, M569_10480, M569_08597, M569_04048, M569_13588, M569_04907, M569_03068, M569_05960, M569_02383, M569_11785, M569_16787, M569_10326, M569_09830, M569_04418, M569_03791, M569_07972, M569_16995, M569_05310, M569_11044, M569_15414, M569_11308, M569_14094, M569_05065,
M569_00403, M569_01059, M569_00604, M569_01154, M569_12492, M569_00078, M569_11917, M569_17477, M569_02965, M569_05140, M569_16266, M569_02059, M569_01934, M569_08692, M569_16381, M569_08888, M569_14479, M569_01814, M569_10270, M569_04922, M569_09604, M569_10445, M569_07141, M569_04541, M569_05114,
M569_02216, M569_08738, M569_04153, M569_00050, M569_08099, M569_01387, M569_01592, M569_10230, M569_01926, M569_06020, M569_06328, M569_10773, M569_08843, M569_17267, M569_16788, M569_07358, M569_04899, M569_04076, M569_10883, M569_12086, M569_00994, M569_00449, M569_17279, M569_13251, M569_05019,
M569_11200, M569_11242, M569_01357, M569_15294, M569_06290, M569_00850, M569_13390, M569_10511, M569_14367, M569_04459, M569_11311, M569_15292, M569_13769, M569_04121, M569_10871, M569_17671, M569_09885, M569_10885, M569_00241, M569_07860, M569_06560, M569_05328, M569_07814, M569_13156, M569_16519,
M569_03790, M569_06894, M569_09707, M569_14478, M569_12713, M569_00810, M569_05397, M569_13129, M569_02394, M569_15410, M569_04600, M569_13300, M569_08227, M569_13997, M569_08563, M569_12025, M569_07724, M569_04821, M569_07495, M569_15615, M569_12625, M569_17445, M569_05196, M569_16956, M569_09568,
M569_14799, M569_08228, M569_09250, M569_16337, M569_06710, M569_05582, M569_13448, M569_06918, M569_00898, M569_13890, M569_13050, M569_02959, M569_07234, M569_03558, M569_17298, M569_16045, M569_07768, M569_01518, M569_12508, M569_03844, M569_10325, M569_17384, M569_01604, M569_04358, M569_03284,
M569_04911, M569_06294, M569_11927, M569_11597, M569_00792, M569_00549, M569_05699, M569_16533, M569_16287, M569_06079, M569_04455, M569_02975, M569_01883, M569_08482, M569_03149, M569_13770, M569_14651, M569_04917, M569_00049, M569_02070, M569_14736, M569_11034, M569_07843, M569_04882, M569_04297,
M569_11202, M569_02863, M569_15260, M569_01697, M569_14782, M569_05280, M569_11366, M569_09274, M569_02279, M569_12837, M569_06064, M569_03827, M569_16382, M569_15085, M569_14467, M569_10494, M569_02307, M569_05120, M569_08344, M569_00420, M569_10542, M569_12586, M569_03281, M569_13900

Regulon: M569_15215 targets
